Organism: Sorghum bicolor
Source: MapMan bin assignment (PLAZA 5.0)

Genes assigned to this bin (2):
- LOC8073503 (probable CDP-diacylglycerol--inositol 3-phosphatidyltransferase 2)
- LOC8083188 (probable CDP-diacylglycerol--inositol 3-phosphatidyltransferase 2)

MapMan bin: Multi-process regulation > phosphatidylinositol and inositol phosphate system > biosynthesis > phosphatidylinositol synthase (PIS)
Identifier: 27.5.1.1
Parent bin: Multi-process regulation > phosphatidylinositol and inositol phosphate system > biosynthesis
